Protein modification > phosphorylation > CMGC protein kinase superfamily > protein kinase (SRPK)
Musa acuminata, MapMan bin assignment (PLAZA 5.0)

Identifier: 18.4.3.5
Parent bin: Protein modification > phosphorylation > CMGC protein kinase superfamily

Genes assigned to this bin (6):
Ma02_g13270, Ma04_g11740, Ma04_g22590, Ma05_g10810, Ma08_g04490, Ma08_g27430
